# Tyrosine metabolism - Lagopus muta (rock ptarmigan)
KEGG pathway lmut00350
Organism: Lagopus muta (rock ptarmigan) (Eukaryotes > Animals > Birds > Galliformes)
The steps and any description are KEGG's general ones. This genome's genes are matched to them by orthology.
Class: Metabolism > Amino acid metabolism

Tyrosine degradation, tyrosine => homogentisate (module M00044, complete in this genome):
Step 1: L-Tyrosine => 3-(4-Hydroxyphenyl)pyruvate. L-Tyrosine + 2-Oxoglutarate <=> 3-(4-Hydroxyphenyl)pyruvate + L-Glutamate (R00734, EC 2.6.1.1, 2.6.1.5). Catalysed by tyrosine aminotransferase: TAT (125699420); aspartate aminotransferase, cytoplasmic: GOT1 (125693645); aspartate aminotransferase, mitochondrial: GOT2 (125699365). Alternatively: L-Tyrosine + H2O + Oxygen <=> 3-(4-Hydroxyphenyl)pyruvate + Ammonia + Hydrogen peroxide (R00729, EC 1.4.3.2). Catalysed by L-amino-acid oxidase: IL4I1 (125686219).
Step 2: 3-(4-Hydroxyphenyl)pyruvate => Homogentisate. 3-(4-Hydroxyphenyl)pyruvate + Oxygen <=> Homogentisate + CO2 (R02521, EC 1.13.11.27). Catalysed by 4-hydroxyphenylpyruvate dioxygenase: HPD (125701629).
Step 3: Homogentisate => 4-Maleylacetoacetate. Homogentisate + Oxygen <=> 4-Maleylacetoacetate (R02519, EC 1.13.11.5). Catalysed by homogentisate 1,2-dioxygenase: HGD (125691790).
Step 4: 4-Maleylacetoacetate <=> 4-Fumarylacetoacetate (R03181, EC 5.2.1.2). Catalysed by maleylacetoacetate isomerase: GSTZ1 (125694830).
Step 5: 4-Fumarylacetoacetate => Acetoacetate + Fumarate. Acetoacetate + Fumarate <=> 4-Fumarylacetoacetate + H2O (R01364, EC 3.7.1.2). Catalysed by fumarylacetoacetase: FAH (125698332).

Thyroid hormone biosynthesis, tyrosine => triiodothyronine/thyroxine (module M00043, complete in this genome):
Step 1: L-Tyrosine => 3-Iodo-L-tyrosine. Hydroiodic acid + 3-Iodo-L-tyrosine <=> Iodine + L-Tyrosine (R03539, EC 1.11.1.8). Catalysed by thyroid peroxidase: TPO (125689477).
Step 2: 3-Iodo-L-tyrosine => 3,5-Diiodo-L-tyrosine. Hydroiodic acid + 3,5-Diiodo-L-tyrosine <=> 3-Iodo-L-tyrosine + Iodine (R03973, EC 1.11.1.8). Catalysed by thyroid peroxidase: TPO.
Step 3: 3,5-Diiodo-L-tyrosine => Triiodothyronine. 3-Iodo-L-tyrosine + 3,5-Diiodo-L-tyrosine + Hydrogen peroxide <=> Triiodothyronine + Dehydroalanine + 2 H2O (R03953, EC 1.11.1.8). Catalysed by thyroid peroxidase: TPO.
Step 4: From the product of step 2: 3,5-Diiodo-L-tyrosine => Thyroxine. 2 3,5-Diiodo-L-tyrosine + Hydrogen peroxide <=> Thyroxine + Dehydroalanine + 2 H2O (R03208, EC 1.11.1.8). Catalysed by thyroid peroxidase: TPO.

Catecholamine biosynthesis, tyrosine => dopamine => noradrenaline => adrenaline (module M00042, partly present):
Step 1: L-Tyrosine => 3,4-Dihydroxy-L-phenylalanine. L-Tyrosine + Oxygen <=> 3,4-Dihydroxy-L-phenylalanine + H2O (R00731, EC 1.14.18.1). Catalysed by tyrosinase: TYR (125691153). Alternatively: Tetrahydrobiopterin + L-Tyrosine + Oxygen <=> 3,4-Dihydroxy-L-phenylalanine + Dihydrobiopterin + H2O (R01815, EC 1.14.16.2). Catalysed by tyrosine 3-monooxygenase: 125694615, TH (125694861).
Step 2: 3,4-Dihydroxy-L-phenylalanine => Dopamine. 3,4-Dihydroxy-L-phenylalanine <=> Dopamine + CO2 (R02080, EC 4.1.1.28). Catalysed by aromatic-L-amino-acid/L-tryptophan decarboxylase: DDC (125690818).
Step 3: Dopamine => L-Noradrenaline. Dopamine + 2 Ascorbate + Oxygen <=> L-Noradrenaline + 2 Monodehydroascorbate + H2O (R02535, EC 1.14.17.1). Catalysed by dopamine beta-monooxygenase: DBH (125702511).
Step 4: L-Noradrenaline => L-Adrenaline. Reaction R02533. No gene is listed for this step.

Further reactions:
3,4-Dihydroxyphenylacetaldehyde => 3,4-Dihydroxyphenylacetate. 3,4-Dihydroxyphenylacetaldehyde + NAD+ + H2O <=> 3,4-Dihydroxyphenylacetate + NADH + H+ (R03300, EC 1.2.1.5). Catalysed by aldehyde dehydrogenase (NAD(P)+): 125695315, 125695317, 125695318.
3,4-Dihydroxyphenylacetate => Homovanillate. S-Adenosyl-L-methionine + 3,4-Dihydroxyphenylacetate <=> S-Adenosyl-L-homocysteine + Homovanillate (R03304, EC 2.1.1.6). Catalysed by catechol O-methyltransferase: COMT (125701642), 125696303.
3,4-Dihydroxyphenylacetaldehyde => 3,4-Dihydroxyphenylacetate. 3,4-Dihydroxyphenylacetaldehyde + NADP+ + H2O <=> 3,4-Dihydroxyphenylacetate + NADPH + H+ (R03302, EC 1.2.1.5). Catalysed by aldehyde dehydrogenase (NAD(P)+): 125695315, 125695317, 125695318.
L-Dopachrome <=> 5,6-Dihydroxyindole-2-carboxylate (R03673, EC 5.3.3.12). Catalysed by dopachrome tautomerase: DCT (125699004).
5,6-Dihydroxyindole-2-carboxylate => 5,6-Indolequinone-2-carboxylic acid. 2 5,6-Dihydroxyindole-2-carboxylate + Oxygen <=> 2 5,6-Indolequinone-2-carboxylic acid + 2 H2O (R08965, EC 1.14.18.-). Catalysed by tyrosinase-related protein 1: TYRP1 (125686693).
5,6-Dihydroxyindole => Indole-5,6-quinone. 2 5,6-Dihydroxyindole + Oxygen <=> 2 Indole-5,6-quinone + 2 H2O (R04884, EC 1.14.18.1). Catalysed by tyrosinase: TYR.
L-Tyrosine => Tyramine. L-Tyrosine <=> Tyramine + CO2 (R00736, EC 4.1.1.28). Catalysed by aromatic-L-amino-acid/L-tryptophan decarboxylase: DDC.
Tyramine => 4-Hydroxyphenylacetaldehyde. Tyramine + H2O + Oxygen <=> 4-Hydroxyphenylacetaldehyde + Ammonia + Hydrogen peroxide (R02382, EC 1.4.3.21, 1.4.3.4). Catalysed by monoamine oxidase: 125698036, 125698044; primary-amine oxidase: 125684709, 125684710.
4-Hydroxyphenylacetaldehyde <=> 4-Hydroxyphenylacetate. 4-Hydroxyphenylacetaldehyde + NAD+ + H2O <=> 4-Hydroxyphenylacetate + NADH + H+ (R02695, EC 1.2.1.5). Catalysed by aldehyde dehydrogenase (NAD(P)+): 125695315, 125695317, 125695318.
3-Fumarylpyruvate => Pyruvate + Fumarate. 3-Fumarylpyruvate + H2O <=> Fumarate + Pyruvate (R01085, EC 3.7.1.5). Catalysed by acylpyruvate hydrolase: FAHD1 (125700608).
Gentisate aldehyde => 2,5-Dihydroxybenzoate. 2,5-Dihydroxybenzoate + Hydrogen peroxide <=> Gentisate aldehyde + Oxygen + H2O (R02657, EC 1.2.3.1). Catalysed by aldehyde oxidase: AOX1 (125696819).
4-Hydroxyphenylacetaldehyde <=> 4-Hydroxyphenylacetate. 4-Hydroxyphenylacetaldehyde + NADP+ + H2O <=> 4-Hydroxyphenylacetate + NADPH + H+ (R02697, EC 1.2.1.5). Catalysed by aldehyde dehydrogenase (NAD(P)+): 125695315, 125695317, 125695318.
L-Tyrosine => Dopaquinone. 3,4-Dihydroxy-L-phenylalanine + L-Tyrosine + Oxygen <=> Dopaquinone + 3,4-Dihydroxy-L-phenylalanine + H2O (R02078, EC 1.14.18.1). Catalysed by tyrosinase: TYR.
3-(4-Hydroxyphenyl)pyruvate <=> 2-Hydroxy-3-(4-hydroxyphenyl)propenoate (R03342, EC 5.3.2.1). Catalysed by phenylpyruvate tautomerase: MIF (125701689).
Dopamine => 3,4-Dihydroxyphenylacetaldehyde. Dopamine + H2O + Oxygen <=> 3,4-Dihydroxyphenylacetaldehyde + Ammonia + Hydrogen peroxide (R04300, EC 1.4.3.21, 1.4.3.4). Catalysed by monoamine oxidase: 125698036, 125698044; primary-amine oxidase: 125684709, 125684710.
Dopamine => 3-Methoxytyramine. S-Adenosyl-L-methionine + Dopamine <=> S-Adenosyl-L-homocysteine + 3-Methoxytyramine (R04301, EC 2.1.1.6). Catalysed by catechol O-methyltransferase: COMT, 125696303.
3-Methoxytyramine => 3-Methoxy-4-hydroxyphenylacetaldehyde. 3-Methoxytyramine + H2O + Oxygen <=> 3-Methoxy-4-hydroxyphenylacetaldehyde + Hydrogen peroxide + Ammonia (R04890, EC 1.4.3.4). Catalysed by monoamine oxidase: 125698036, 125698044.
3-Methoxy-4-hydroxyphenylacetaldehyde => Homovanillate. 3-Methoxy-4-hydroxyphenylacetaldehyde + NAD+ + H2O <=> Homovanillate + NADH + H+ (R04888, EC 1.2.1.5). Catalysed by aldehyde dehydrogenase (NAD(P)+): 125695315, 125695317, 125695318.
3-Methoxy-4-hydroxyphenylacetaldehyde => Homovanillate. 3-Methoxy-4-hydroxyphenylacetaldehyde + NADP+ + H2O <=> Homovanillate + NADPH + H+ (R04889, EC 1.2.1.5). Catalysed by aldehyde dehydrogenase (NAD(P)+): 125695315, 125695317, 125695318.
L-Noradrenaline => 3,4-Dihydroxymandelaldehyde. L-Noradrenaline + H2O + Oxygen <=> 3,4-Dihydroxymandelaldehyde + Ammonia + Hydrogen peroxide (R02532, EC 1.4.3.4). Catalysed by monoamine oxidase: 125698036, 125698044.
3,4-Dihydroxymandelaldehyde <=> 3,4-Dihydroxymandelate. 3,4-Dihydroxymandelaldehyde + NAD+ + H2O <=> 3,4-Dihydroxymandelate + NADH + H+ (R04882, EC 1.2.1.5). Catalysed by aldehyde dehydrogenase (NAD(P)+): 125695315, 125695317, 125695318.
3,4-Dihydroxymandelate <=> 3-Methoxy-4-hydroxymandelate. S-Adenosyl-L-methionine + 3,4-Dihydroxymandelate <=> S-Adenosyl-L-homocysteine + 3-Methoxy-4-hydroxymandelate (R04887, EC 2.1.1.6). Catalysed by catechol O-methyltransferase: COMT, 125696303.
3,4-Dihydroxymandelaldehyde <=> 3,4-Dihydroxymandelate. 3,4-Dihydroxymandelaldehyde + NADP+ + H2O <=> 3,4-Dihydroxymandelate + NADPH + H+ (R04883, EC 1.2.1.5). Catalysed by aldehyde dehydrogenase (NAD(P)+): 125695315, 125695317, 125695318.
L-Noradrenaline => L-Normetanephrine. S-Adenosyl-L-methionine + L-Noradrenaline <=> S-Adenosyl-L-homocysteine + L-Normetanephrine (R02534, EC 2.1.1.6). Catalysed by catechol O-methyltransferase: COMT, 125696303.
L-Normetanephrine => 3-Methoxy-4-hydroxyphenylglycolaldehyde. L-Normetanephrine + H2O + Oxygen <=> 3-Methoxy-4-hydroxyphenylglycolaldehyde + Ammonia + Hydrogen peroxide (R04893, EC 1.4.3.4). Catalysed by monoamine oxidase: 125698036, 125698044.
3-Methoxy-4-hydroxyphenylglycolaldehyde => 3-Methoxy-4-hydroxymandelate. 3-Methoxy-4-hydroxyphenylglycolaldehyde + NAD+ + H2O <=> 3-Methoxy-4-hydroxymandelate + NADH + H+ (R04891, EC 1.2.1.5). Catalysed by aldehyde dehydrogenase (NAD(P)+): 125695315, 125695317, 125695318.
3-Methoxy-4-hydroxyphenylglycolaldehyde => 3-Methoxy-4-hydroxymandelate. 3-Methoxy-4-hydroxyphenylglycolaldehyde + NADP+ + H2O <=> 3-Methoxy-4-hydroxymandelate + NADPH + H+ (R04892, EC 1.2.1.5). Catalysed by aldehyde dehydrogenase (NAD(P)+): 125695315, 125695317, 125695318.
L-Adrenaline => 3,4-Dihydroxymandelaldehyde. L-Adrenaline + H2O + Oxygen <=> 3,4-Dihydroxymandelaldehyde + Methylamine + Hydrogen peroxide (R02919, EC 1.4.3.4). Catalysed by monoamine oxidase: 125698036, 125698044.
L-Adrenaline => L-Metanephrine. S-Adenosyl-L-methionine + L-Adrenaline <=> S-Adenosyl-L-homocysteine + L-Metanephrine (R02920, EC 2.1.1.6). Catalysed by catechol O-methyltransferase: COMT, 125696303.
L-Metanephrine => 3-Methoxy-4-hydroxyphenylglycolaldehyde. L-Metanephrine + H2O + Oxygen <=> 3-Methoxy-4-hydroxyphenylglycolaldehyde + Hydrogen peroxide + Methylamine (R04894, EC 1.4.3.4). Catalysed by monoamine oxidase: 125698036, 125698044.
3,4-Dihydroxyphenylethyleneglycol <=> 3,4-Dihydroxymandelaldehyde. 3,4-Dihydroxyphenylethyleneglycol + NAD+ <=> 3,4-Dihydroxymandelaldehyde + NADH + H+ (R04880, EC 1.1.1.1). Catalysed by S-(hydroxymethyl)glutathione dehydrogenase / alcohol dehydrogenase: 125691662; alcohol dehydrogenase 1/7: 125691657, 125691659, 125691660, 125691663.
3,4-Dihydroxyphenylethyleneglycol => 3-Methoxy-4-hydroxyphenylethyleneglycol. S-Adenosyl-L-methionine + 3,4-Dihydroxyphenylethyleneglycol <=> S-Adenosyl-L-homocysteine + 3-Methoxy-4-hydroxyphenylethyleneglycol (R04881, EC 2.1.1.6). Catalysed by catechol O-methyltransferase: COMT, 125696303.

Compounds on the reference map, across all species:
Pyruvate; Succinate; L-Tyrosine; Fumarate; Phenol; Acetoacetate; Succinate semialdehyde; 3,4-Dihydroxy-L-phenylalanine; Tyramine; Hydroquinone; Homogentisate; L-Noradrenaline; 2,5-Dihydroxybenzoate; 4-Hydroxyphenylacetate; L-Adrenaline; 4-Coumarate; Dopaquinone; 4-Maleylacetoacetate; 3,5-Diiodo-L-tyrosine; 4-Fumarylacetoacetate; 3,4-Dihydroxyphenylacetate; 3-(4-Hydroxyphenyl)pyruvate; Maleic acid; L-Dopachrome; Thyroxine; Rosmarinate; Maleylpyruvate; N-Methyltyramine; Triiodothyronine; 3-Fumarylpyruvate; 3-Iodo-L-tyrosine; 2-Oxohept-3-enedioate; 4-Chlorophenylacetate; Dopamine; 4-Hydroxyphenylacetaldehyde; (R)-3-(4-Hydroxyphenyl)lactate; 3,4-Dihydroxyphenylacetaldehyde; 3-(3,4-Dihydroxyphenyl)pyruvate; 5-Carboxy-2-oxohept-3-enedioate; 5,6-Dihydroxyindole-2-carboxylate; 5-Carboxymethyl-2-hydroxymuconate; 3-Amino-3-(4-hydroxyphenyl)propanoate; 2-Hydroxy-5-carboxymethylmuconate semialdehyde; 4-(L-Alanin-3-yl)-2-hydroxy-cis,cis-muconate 6-semialdehyde; 5-(L-Alanin-3-yl)-2-hydroxy-cis,cis-muconate 6-semialdehyde; 4-Hydroxyphenylacetyl-CoA; 2-Hydroxy-3-(4-hydroxyphenyl)propenoate; 3,4-Dihydroxyphenylethyleneglycol; 3,4-Dihydroxymandelaldehyde; 5,6-Dihydroxyindole; Indole-5,6-quinone; 3,4-Dihydroxymandelate; 3-Methoxy-4-hydroxyphenylacetaldehyde; Homovanillate; 3-Methoxy-4-hydroxyphenylglycolaldehyde; 3-Methoxy-4-hydroxymandelate; Gentisate aldehyde; 3-Methoxytyramine; L-Metanephrine; L-Normetanephrine; 3-Hydroxyphenylacetate; 3-Methoxy-4-hydroxyphenylethyleneglycol; 4-Hydroxyphenylacetylglutamic acid; p-Hydroxyphenylacetylglycine; 2-Hydroxyhepta-2,4-dienedioate; 2-Carboxy-2,3-dihydro-5,6-dihydroxyindole; 4-Hydroxyphenylethanol; Salidroside; Stizolobate; Stizolobinate; Hordenine; 2,4-Dihydroxyhept-2-enedioate; 3,4-Dihydroxyphenylpropanoate; Cysteinyldopa; Phaeomelanin; Eumelanin; 5,6-Indolequinone-2-carboxylic acid; (R)-3-(3,4-Dihydroxyphenyl)lactate

Modules complete in this genome:
Thyroid hormone biosynthesis, tyrosine => triiodothyronine/thyroxine (M00043)
Tyrosine degradation, tyrosine => homogentisate (M00044)

Related pathways:
Citrate cycle (TCA cycle); Phenylalanine metabolism; Phenylalanine, tyrosine and tryptophan biosynthesis; Pyruvate metabolism; Butanoate metabolism
